Coenzyme A biosynthesis in Limosilactobacillus ingluviei

Class: Cofactor biosynthesis. Proteins placed by automatic annotation (unreviewed entries).

Sub-pathway: CoA from (R)-pantothenate
Step 1 of 5: pantothenate kinase (EC 2.7.1.33). Genes: coaA (IV41_GL001037, A0A0R2H1L6)
  (R)-pantothenate + ATP = (R)-4'-phosphopantothenate + ADP + H(+) [RHEA:16373]
Step 3 of 5: phosphopantothenoylcysteine decarboxylase (EC 4.1.1.36); phosphopantothenate--cysteine ligase (CTP) (EC 6.3.2.5). Genes: coaBC (IV41_GL001110, A0A0R2GX23)
  N-[(R)-4-phosphopantothenoyl]-L-cysteine + H(+) = (R)-4'-phosphopantetheine + CO2 [RHEA:16793]
  (R)-4'-phosphopantothenate + L-cysteine + CTP = N-[(R)-4-phosphopantothenoyl]-L-cysteine + CMP + diphosphate + H(+) [RHEA:19397]
Step 4 of 5: pantetheine-phosphate adenylyltransferase (EC 2.7.7.3). Genes: coaD (IV41_GL001224, A0A0R2GWR9)
  (R)-4'-phosphopantetheine + ATP + H(+) = 3'-dephospho-CoA + diphosphate [RHEA:19801]
Step 5 of 5: dephospho-CoA kinase (EC 2.7.1.24). Genes: coaE (IV41_GL001585, A0A0R2GYG7)
  3'-dephospho-CoA + ATP = ADP + CoA + H(+) [RHEA:18245]
